Gut microbiome atlas model msp_0992: Ubiquinone and other terpenoid-quinone biosynthesis
Organism: unclassified Methanomassiliicoccaceae (metagenomic species pangenome msp_0992)
10 reactions.
The model file names no subsystems; reactions are grouped by the subsystem or pathway that their identifiers have in BiGG, VMH, KEGG or MetaCyc, so a group may be only a fragment of its pathway.

1. L-Tyrosine:2-oxoglutarate aminotransferase (rxn00527), EC 2.6.1.1, 2.6.1.1, 2.6.1.9, 2.6.1.5, 2.6.1.57, 2.6.1.9
   2-Oxoglutarate + L-Tyrosine <-> L-Glutamate + p-hydroxyphenylpyruvate  (cytosol)

2. Chorismate hydroxymutase (rxn01258), EC 5.4.4.2, 5.4.99.6
   Chorismate <-> Isochorismate  (cytosol)

3. O-succinylbenzoate-CoA synthase (rxn02832), EC 4.2.1.-, 4.2.1.113
   SHCHC -> H2O + Succinylbenzoate  (cytosol)

4. 2-octaprenyl-6-hydroxyphenol methylase (rxn03395), EC 2.1.1.64
   S-Adenosyl-L-methionine + 2-Octaprenyl-6-hydroxyphenol -> S-Adenosyl-homocysteine + H+ + 2-Octaprenyl-6-methoxyphenol  (cytosol)

5. 3-demethylubiquinone-9 3-o-methyltransferase (rxn11946), EC 2.1.1.64
   S-Adenosyl-L-methionine + 2-Octaprenyl-3-methyl-5-hydroxy-6-methoxy-1,4-benzoquinone <-> S-Adenosyl-homocysteine + Ubiquinone-8  (cytosol)

6. S-adenosyl-L-methionine:3-polyprenylcatechol 1-O-methyltransferase (rxn14029), EC 2.1.1.-
   S-Adenosyl-L-methionine + 3-Polyprenylcatechol <-> S-Adenosyl-homocysteine + 2-Polyprenyl-6-methoxyphenol  (cytosol)

7. rxn03397, EC 2.1.1.-
   S-Adenosyl-L-methionine + 2-Octaprenyl-6-methoxy-1,4-benzoquinone -> S-Adenosyl-homocysteine + H+ + 2-Octaprenyl-3-methyl-6-methoxy-1,4-benzoquinone  (cytosol)

8. rxn04673, EC 2.5.1.-
   1-4-Dihydroxy-2-naphthoate + Phytyl diphosphate -> CO2 + PPi + H+ + Demethylphylloquinone  (cytosol)

9. rxn04674, EC 2.1.1.-
   S-Adenosyl-L-methionine + Demethylphylloquinone -> S-Adenosyl-homocysteine + H+ + Vitamin K1  (cytosol)

10. s-adenosylmethione:2-demethylmenaquinol methyltransferase (rxn06831), EC 2.1.1.-
   S-Adenosyl-L-methionine + H+ + 2dmmq7 -> S-Adenosyl-homocysteine + mql7  (cytosol)